Glutathione metabolism in Marilutibacter penaei

Class: Sulfur metabolism. Proteins placed by automatic annotation (unreviewed entries).

Member: glutathione gamma-glutamate hydrolase (EC 3.4.19.13); gamma-glutamyltransferase (EC 2.3.2.2). Genes: ggt (H4F99_13300, A0A7W3U6B5)
  glutathione + H2O = L-cysteinylglycine + L-glutamate [RHEA:28807]
  an N-terminal (5-L-glutamyl)-[peptide] + an alpha-amino acid = 5-L-glutamyl amino acid + an N-terminal L-alpha-aminoacyl-[peptide] [RHEA:23904]
  an S-substituted glutathione + H2O = an S-substituted L-cysteinylglycine + L-glutamate [RHEA:59468]
Member: glutathione gamma-glutamate hydrolase (EC 3.4.19.13); gamma-glutamyltransferase (EC 2.3.2.2). Genes: ggt (H4F99_02310, A0A7W3YDF3)
  an S-substituted glutathione + H2O = an S-substituted L-cysteinylglycine + L-glutamate [RHEA:59468]
  an N-terminal (5-L-glutamyl)-[peptide] + an alpha-amino acid = 5-L-glutamyl amino acid + an N-terminal L-alpha-aminoacyl-[peptide] [RHEA:23904]
  glutathione + H2O = L-cysteinylglycine + L-glutamate [RHEA:28807]
